Pathway: Arginine biosynthesis - Pseudomonas marincola
KEGG pathway pmao00220
Organism: Pseudomonas marincola (Prokaryotes > Bacteria > other Gammaproteobacteria > Pseudomonas)
The steps and any description are KEGG's general ones. This genome's genes are matched to them by orthology.
Only part of this genome's gene assignments is listed here.
Class: Metabolism > Amino acid metabolism

Arginine biosynthesis, ornithine => arginine (module M00844, complete in this genome):
Step 1: Carbamoyl phosphate + L-Ornithine => L-Citrulline. Carbamoyl phosphate + L-Ornithine <=> Orthophosphate + L-Citrulline (R01398, EC 2.1.3.3). Catalysed by ornithine carbamoyltransferase: argI (PMYSY11_0367), argF (PMYSY11_3130).
Step 2: L-Citrulline + L-Aspartate => N-(L-Arginino)succinate. ATP + L-Citrulline + L-Aspartate <=> AMP + Diphosphate + N-(L-Arginino)succinate (R01954, EC 6.3.4.5). Catalysed by argininosuccinate synthase: argG (PMYSY11_3110).
Step 3: N-(L-Arginino)succinate => L-Arginine + Fumarate. N-(L-Arginino)succinate <=> Fumarate + L-Arginine (R01086, EC 4.3.2.1). Catalysed by argininosuccinate lyase: argH (PMYSY11_4232).

Arginine biosynthesis, glutamate => acetylcitrulline => arginine (module M00845, partly present):
Step 1: L-Glutamate => N-Acetyl-L-glutamate. Acetyl-CoA + L-Glutamate <=> CoA + N-Acetyl-L-glutamate (R00259, EC 2.3.1.1). Catalysed by glutamate N-acetyltransferase / amino-acid N-acetyltransferase: argJ (PMYSY11_1128); amino-acid N-acetyltransferase: argA (PMYSY11_4178).
Step 2: N-Acetyl-L-glutamate => N-Acetyl-L-glutamate 5-phosphate. ATP + N-Acetyl-L-glutamate <=> ADP + N-Acetyl-L-glutamate 5-phosphate (R02649, EC 2.7.2.8). Catalysed by acetylglutamate kinase: argB (PMYSY11_4286).
Step 3: N-Acetyl-L-glutamate 5-phosphate => N-Acetyl-L-glutamate 5-semialdehyde. N-Acetyl-L-glutamate 5-semialdehyde + Orthophosphate + NADP+ <=> N-Acetyl-L-glutamate 5-phosphate + NADPH + H+ (R03443, EC 1.2.1.38). Catalysed by N-acetyl-gamma-glutamyl-phosphate reductase: argC (PMYSY11_0675).
Step 4: N-Acetyl-L-glutamate 5-semialdehyde => N-Acetylornithine. Reaction R02283.
Step 5: N-Acetylornithine + Carbamoyl phosphate => N-Acetyl-L-citrulline. Reaction R07245.
Step 6: N-Acetyl-L-citrulline => L-Citrulline. N-Acetyl-L-citrulline + H2O <=> Acetate + L-Citrulline (R09107, EC 3.5.1.16). Catalysed by acetylornithine deacetylase: PMYSY11_3232, argE (PMYSY11_4179).
Step 7: L-Citrulline + L-Aspartate => N-(L-Arginino)succinate. Reaction R01954 (argG), as in step 2 of module M00844.
Step 8: N-(L-Arginino)succinate => L-Arginine + Fumarate. Reaction R01086 (argH), as in step 3 of module M00844.

Ornithine biosynthesis, glutamate => ornithine (module M00028, partly present):
Step 1: L-Glutamate => N-Acetyl-L-glutamate. Reaction R00259 (argJ, argA), as in step 1 of module M00845.
Step 2: N-Acetyl-L-glutamate => N-Acetyl-L-glutamate 5-phosphate. Reaction R02649 (argB), as in step 2 of module M00845.
Step 3: N-Acetyl-L-glutamate 5-phosphate => N-Acetyl-L-glutamate 5-semialdehyde. Reaction R03443 (argC), as in step 3 of module M00845.
Step 4: N-Acetyl-L-glutamate 5-semialdehyde => N-Acetylornithine. Reaction R02283.
Step 5: N-Acetylornithine => L-Ornithine. N-Acetylornithine + H2O <=> Acetate + L-Ornithine (R00669, EC 3.5.1.16). Catalysed by acetylornithine deacetylase: PMYSY11_3232, argE. Alternatively: N-Acetylornithine + L-Glutamate <=> L-Ornithine + N-Acetyl-L-glutamate (R02282, EC 2.3.1.35). Catalysed by glutamate N-acetyltransferase / amino-acid N-acetyltransferase: argJ.

Ornithine-ammonia cycle (module M00978, partly present):
Step 1: Ammonia => L-Glutamine. ATP + L-Glutamate + Ammonia <=> ADP + Orthophosphate + L-Glutamine (R00253, EC 6.3.1.2). Catalysed by glutamine synthetase: PMYSY11_0211, puuA (PMYSY11_0239), PMYSY11_0241, PMYSY11_2122, PMYSY11_3012, PMYSY11_3627, glnA (PMYSY11_4170), PMYSY11_4446.
Step 2: L-Glutamine => Carbamoyl phosphate. 2 ATP + L-Glutamine + HCO3- + H2O <=> 2 ADP + Orthophosphate + L-Glutamate + Carbamoyl phosphate (R00575, EC 6.3.5.5). Catalysed by carbamoyl-phosphate synthase large subunit: carB (PMYSY11_3683); carbamoyl-phosphate synthase small subunit: carA (PMYSY11_3684).
Step 3: Carbamoyl phosphate => L-Citrulline. Reaction R01398 (argI, argF), as in step 1 of module M00844.
Step 4: L-Citrulline => N-(L-Arginino)succinate. Reaction R01954 (argG), as in step 2 of module M00844.
Step 5: N-(L-Arginino)succinate => L-Arginine. Reaction R01086 (argH), as in step 3 of module M00844.
Step 6: L-Arginine => CO2 + Ammonia. Reaction R13308.

Further reactions:
  L-Glutamate <=> Ammonia. L-Glutamate + NAD+ + H2O <=> 2-Oxoglutarate + Ammonia + NADH + H+ (R00243, EC 1.4.1.2). Catalysed by glutamate dehydrogenase: gdhB (PMYSY11_2885).
  Ammonia <=> Carbamoyl phosphate. ATP + Ammonia + HCO3- <=> ADP + Carbamoyl phosphate + H2O (R00150, EC 2.7.2.2). Catalysed by carbamate kinase: ybcF (PMYSY11_0366).
  L-Arginine <=> L-Citrulline. L-Arginine + H2O <=> L-Citrulline + Ammonia (R00552, EC 3.5.3.6). Catalysed by arginine deiminase: arcA (PMYSY11_0368).
  L-Glutamine => Ammonia. L-Glutamine + H2O <=> L-Glutamate + Ammonia (R00256, EC 3.5.1.2, 6.3.5.5). Catalysed by glutaminase: glsB (PMYSY11_4430); carbamoyl-phosphate synthase large subunit: carB; carbamoyl-phosphate synthase small subunit: carA.
  Urea => Ammonia + HCO3-. Urea + 2 H2O <=> HCO3- + 2 Ammonia (R13420, EC 3.5.1.5). Catalysed by urease subunit alpha: ureC (PMYSY11_3997); urease subunit beta: ureB (PMYSY11_3996); urease subunit gamma: ureA (PMYSY11_3994).
  2-Oxoglutarate => L-Glutamate. L-Alanine + 2-Oxoglutarate <=> Pyruvate + L-Glutamate (R00258, EC 2.6.1.2). Catalysed by alanine-synthesizing transaminase: alaA (PMYSY11_2749).
  2-Oxoglutarate => L-Glutamate. L-Aspartate + 2-Oxoglutarate <=> Oxaloacetate + L-Glutamate (R00355, EC 2.6.1.1). Catalysed by aspartate aminotransferase: phhC (PMYSY11_1927).

Modules complete in this genome:
  Arginine biosynthesis, ornithine => arginine (M00844)
